MapMan bin: Solute transport > carrier-mediated transport > MOP superfamily > lipid-linked oligosaccharide transporter (RFT)
Species: Asparagus officinalis
Database: MapMan bin assignment (PLAZA 5.0)
Identifier: 24.2.4.2
Parent bin: Solute transport > carrier-mediated transport > MOP superfamily

Genes assigned to this bin (1):
- evm.TU.AsparagusV1_04.3306.V1.1
